Organism: Glycine soja
Source: PlantRegMap
Method: promoter motif matches that lie in conserved elements or pass the FunTFBS conservation filter

Targets with a functional binding site (FunTFBS) (26):
glysoja_009082 glysoja_006498 glysoja_029059 glysoja_001555 glysoja_012992 glysoja_041153 glysoja_011399 glysoja_010715 glysoja_037454 glysoja_035087 glysoja_028546 glysoja_019181 glysoja_045487 glysoja_015068 glysoja_006293 glysoja_030909 glysoja_000369 glysoja_029392 glysoja_024178 glysoja_040181 glysoja_025632 glysoja_028118 glysoja_010072 glysoja_017578 glysoja_037560
glysoja_033214

Targets with a motif in a conserved element (109):
glysoja_038972, glysoja_036666, glysoja_004996, glysoja_029243, glysoja_041836, glysoja_044865, glysoja_008746, glysoja_010268, glysoja_033425, glysoja_011587, glysoja_028462, glysoja_032707, glysoja_000654, glysoja_039433, glysoja_030142, glysoja_048611, glysoja_030800, glysoja_028091, glysoja_041422, glysoja_035296, glysoja_034004, glysoja_000341, glysoja_029210, glysoja_001931, glysoja_029206,
glysoja_007595, glysoja_013177, glysoja_046127, glysoja_006779, glysoja_009146, glysoja_015562, glysoja_027374, glysoja_036834, glysoja_016485, glysoja_001329, glysoja_012924, glysoja_021782, glysoja_022832, glysoja_010018, glysoja_030991, glysoja_005748, glysoja_000968, glysoja_002519, glysoja_040039, glysoja_004987, glysoja_041701, glysoja_004649, glysoja_033962, glysoja_009465, glysoja_020339,
glysoja_010114, glysoja_024504, glysoja_019698, glysoja_036745, glysoja_034914, glysoja_048827, glysoja_013304, glysoja_020938, glysoja_017372, glysoja_047977, glysoja_000865, glysoja_019055, glysoja_037971, glysoja_001308, glysoja_014318, glysoja_012315, glysoja_019445, glysoja_007794, glysoja_016906, glysoja_031468, glysoja_017315, glysoja_019102, glysoja_006895, glysoja_050212, glysoja_007452,
glysoja_015667, glysoja_011697, glysoja_012772, glysoja_046128, glysoja_049958, glysoja_009558, glysoja_026355, glysoja_000247, glysoja_047602, glysoja_013354, glysoja_037587, glysoja_011001, glysoja_023045, glysoja_003872, glysoja_009563, glysoja_035882, glysoja_021402, glysoja_024517, glysoja_042437, glysoja_038114, glysoja_046151, glysoja_035181, glysoja_022783, glysoja_016142, glysoja_030334,
glysoja_029163, glysoja_013897, glysoja_044468, glysoja_015227, glysoja_035808, glysoja_014302, glysoja_027850, glysoja_001204, glysoja_000511

Regulon: glysoja_002778 targets
